Organism: Acidovorax carolinensis NA2, genome GCF_002157165.1 (Betaproteobacteria); 10 of 18 orthologous groups of one pathway present.

- GlpA, Glycerol-3-phosphate dehydrogenase (COG0578; EC 1.1.5.3): CBP33_RS16945 (WP_086914225.1, 530 aa)
- GpsA, Glycerol-3-phosphate dehydrogenase (COG0240; EC 1.1.1.94): CBP33_RS04130 (WP_086911506.1, 337 aa)
- LldD, Isopentenyl-diphosphate delta-isomerase (COG1304; EC 5.3.3.2): CBP33_RS11160 (WP_086912611.1, 379 aa), CBP33_RS13975 (WP_086913077.1, 387 aa), CBP33_RS16755 (WP_086913528.1, 388 aa)
- Dxr, 1-deoxy-D-xylulose 5-phosphate reductoisomerase (COG0743; EC 1.1.1.267): CBP33_RS12520 (WP_086912833.1, 396 aa)
- IspA, Geranylgeranyl pyrophosphate synthase (COG0142; EC 2.5.1.10): CBP33_RS05725 (WP_204246701.1, 322 aa), CBP33_RS15030 (WP_086914179.1, 309 aa)
- IspD, 2-C-methyl-D-erythritol 4-phosphate cytidylyltransferase (COG1211; EC 2.7.7.60): CBP33_RS07915 (WP_086912070.1, 281 aa)
- IspE, 4-diphosphocytidyl-2-C-methyl-D-erythritol 2-phosphate synthase (COG1947; EC 2.7.1.148): CBP33_RS14745 (WP_086913204.1, 287 aa)
- IspF, 2-C-methyl-D-erythritol 2,4-cyclodiphosphate synthase (COG0245; EC 4.6.1.12): CBP33_RS07920 (WP_086912071.1, 159 aa)
- IspG, 4-hydroxy-3-methylbut-2-enyl diphosphate synthase IspG/GcpE (COG0821; EC 1.17.7.1;EC 1.17.7.3): CBP33_RS12835 (WP_086914130.1, 423 aa)
- IspH, 4-Hydroxy-3-methylbut-2-enyl diphosphate reductase IspH (COG0761; EC 1.17.7.4): CBP33_RS14480 (WP_086913165.1, 331 aa)
Not found in this genome: DAK1 (COG2376), GldA (COG0371), PksG (COG3425), HMG1 (COG1257), ERG12 (COG1577), ERG8 (COG3890), MVD1 (COG3407), Idi (COG1443)

Pathway or system: Isoprenoid biosynthesis.
